Pathway: Ribosome - Psychrobacter alimentarius
KEGG pathway pali03010
Organism: Psychrobacter alimentarius (Prokaryotes > Bacteria > other Gammaproteobacteria > Psychrobacter)
Derived from the reference map by orthology, which does not show that the pathway is active here.
Class: Genetic Information Processing > Translation

## Genes
- A3K91_0840: 30S ribosomal protein S1 [K02945]
- A3K91_0447: 30S ribosomal protein S2 [K02967]
- A3K91_0573: 30S ribosomal protein S3 [K02982]
- A3K91_0591: 30S ribosomal protein S4 [K02986]
- A3K91_0584: 30S ribosomal protein S5 [K02988]
- A3K91_0988: 30S ribosomal protein S6 [K02990]
- A3K91_2435: 30S ribosomal protein S7 [K02992]
- A3K91_0581: 30S ribosomal protein S8 [K02994]
- A3K91_1941: 30S ribosomal protein S9 [K02996]
- A3K91_0566: 30S ribosomal protein S10 [K02946]
- A3K91_0590: 30S ribosomal protein S11 [K02948]
- A3K91_2436: 30S ribosomal protein S12 [K02950]
- A3K91_0589: 30S ribosomal protein S13 [K02952]
- A3K91_0580: 30S ribosomal protein S14 [K02954]
- A3K91_0093: 30S ribosomal protein S15 [K02956]
- A3K91_2570: 30S ribosomal protein S16 [K02959]
- A3K91_0576: 30S ribosomal protein S17 [K02961]
- A3K91_0987: 30S ribosomal protein S18 [K02963]
- A3K91_0571: 30S ribosomal protein S19 [K02965]
- A3K91_0846: 30S ribosomal protein S20 [K02968]
- A3K91_0266: 30S ribosomal protein S21 [K02970]
- A3K91_2429: 50S ribosomal protein L1 [K02863]
- A3K91_0570: 50S ribosomal protein L2 [K02886]
- A3K91_0567: 50S ribosomal protein L3 [K02906]
- A3K91_0568: 50S ribosomal protein L4 [K02926]
- A3K91_0579: 50S ribosomal protein L5 [K02931]
- A3K91_0582: 50S ribosomal protein L6 [K02933]
- A3K91_2427: 50S ribosomal protein L7/L12 [K02935]
- A3K91_0986: 50S ribosomal protein L9 [K02939]
- A3K91_2428: 50S ribosomal protein L10 [K02864]
- A3K91_2430: 50S ribosomal protein L11 [K02867]
- A3K91_1940: 50S ribosomal protein L13 [K02871]
- A3K91_0577: 50S ribosomal protein L14 [K02874]
- A3K91_0586: 50S ribosomal protein L15 [K02876]
- A3K91_0574: 50S ribosomal protein L16 [K02878]
- A3K91_0593: 50S ribosomal protein L17 [K02879]
- A3K91_0583: 50S ribosomal protein L18 [K02881]
- A3K91_2567: 50S ribosomal protein L19 [K02884]
- A3K91_2547: 50S ribosomal protein L20 [K02887]
- A3K91_1949: 50S ribosomal protein L21 [K02888]
- A3K91_0572: 50S ribosomal protein L22 [K02890]
- A3K91_0569: 50S ribosomal protein L23 [K02892]
- A3K91_0578: 50S ribosomal protein L24 [K02895]
- A3K91_0215: 50S ribosomal protein L25 [K02897]
- A3K91_1948: 50S ribosomal protein L27 [K02899]
- A3K91_2214: 50S ribosomal protein L28 [K02902]
- A3K91_0575: 50S ribosomal protein L29 [K02904]
- A3K91_0585: 50S ribosomal protein L30 [K02907]
- A3K91_2456: 50S ribosomal protein L31 type B [K02909]
- A3K91_0597: LSU ribosomal protein L32p [K02911]
- A3K91_2215: 50S ribosomal protein L33 [K02913]
- A3K91_2736: 50S ribosomal protein L34 [K02914]
- A3K91_2548: 50S ribosomal protein L35 [K02916]
- A3K91_R048: 16S ribosomal RNA [K01977]
- A3K91_R066: 16S ribosomal RNA [K01977]
- A3K91_R056: 16S ribosomal RNA [K01977]
- A3K91_R061: 16S ribosomal RNA [K01977]
- A3K91_R018: 16S ribosomal RNA [K01977]
- A3K91_R045: 23S ribosomal RNA [K01980]
- A3K91_R053: 23S ribosomal RNA [K01980]
- A3K91_R058: 23S ribosomal RNA [K01980]
- A3K91_R063: 23S ribosomal RNA [K01980]
- A3K91_R021: 23S ribosomal RNA [K01980]
- A3K91_R044: 5S ribosomal RNA [K01985]
- A3K91_R057: 5S ribosomal RNA [K01985]
- A3K91_R062: 5S ribosomal RNA [K01985]
- A3K91_R052: 5S ribosomal RNA [K01985]
- A3K91_R022: 5S ribosomal RNA [K01985]
